Organism: Ruminiclostridium herbifermentans. Proteins placed by automatic annotation (unreviewed entries).

Sub-pathway: L-histidine from 5-phospho-alpha-D-ribose 1-diphosphate
Step 1 of 9: ATP phosphoribosyltransferase (EC 2.4.2.17). Genes: hisG (EHE19_003635, A0A4U7JFQ5)
  1-(5-phospho-beta-D-ribosyl)-ATP + diphosphate = 5-phospho-alpha-D-ribose 1-diphosphate + ATP [RHEA:18473]
Step 3 of 9: phosphoribosyl-AMP cyclohydrolase (EC 3.5.4.19); phosphoribosyl-ATP diphosphatase (EC 3.6.1.31). Genes: hisI (EHE19_003675, A0A4U7JJX3)
  1-(5-phospho-beta-D-ribosyl)-5'-AMP + H2O = 1-(5-phospho-beta-D-ribosyl)-5-[(5-phospho-beta-D-ribosylamino)methylideneamino]imidazole-4-carboxamide [RHEA:20049]
  1-(5-phospho-beta-D-ribosyl)-ATP + H2O = 1-(5-phospho-beta-D-ribosyl)-5'-AMP + diphosphate + H(+) [RHEA:22828]
Step 4 of 9: 1-(5-phosphoribosyl)-5-[(5-phosphoribosylamino)methylideneamino]imidazole-4-carboxamide isomerase (EC 5.3.1.16). Genes: hisA (EHE19_003665, A0A4U7JK16)
  1-(5-phospho-beta-D-ribosyl)-5-[(5-phospho-beta-D-ribosylamino)methylideneamino]imidazole-4-carboxamide = 5-[(5-phospho-1-deoxy-D-ribulos-1-ylimino)methylamino]-1-(5-phospho-beta-D-ribosyl)imidazole-4-carboxamide [RHEA:15469]
Step 5 of 9: imidazole glycerol-phosphate synthase (EC 4.3.2.10). Genes: hisF (EHE19_003670, A0A4U7JHL4)
  5-[(5-phospho-1-deoxy-D-ribulos-1-ylimino)methylamino]-1-(5-phospho-beta-D-ribosyl)imidazole-4-carboxamide + L-glutamine = D-erythro-1-(imidazol-4-yl)glycerol 3-phosphate + 5-amino-1-(5-phospho-beta-D-ribosyl)imidazole-4-carboxamide + L-glutamate + H(+) [RHEA:24793]
Step 5 of 9: imidazole glycerol-phosphate synthase (EC 4.3.2.10); glutaminase (EC 3.5.1.2). Genes: hisH (EHE19_003660, A0A4U7JHQ0)
  5-[(5-phospho-1-deoxy-D-ribulos-1-ylimino)methylamino]-1-(5-phospho-beta-D-ribosyl)imidazole-4-carboxamide + L-glutamine = D-erythro-1-(imidazol-4-yl)glycerol 3-phosphate + 5-amino-1-(5-phospho-beta-D-ribosyl)imidazole-4-carboxamide + L-glutamate + H(+) [RHEA:24793]
  L-glutamine + H2O = L-glutamate + NH4(+) [RHEA:15889]
Step 6 of 9: imidazoleglycerol-phosphate dehydratase (EC 4.2.1.19). Genes: hisB (EHE19_003650, A0A4U7JFV9)
  D-erythro-1-(imidazol-4-yl)glycerol 3-phosphate = 3-(imidazol-4-yl)-2-oxopropyl phosphate + H2O [RHEA:11040]
Step 7 of 9: histidinol-phosphate transaminase (EC 2.6.1.9). Genes: hisC (EHE19_003645, A0A4U7JI10)
  L-histidinol phosphate + 2-oxoglutarate = 3-(imidazol-4-yl)-2-oxopropyl phosphate + L-glutamate [RHEA:23744]
Step 8 of 9: histidinol-phosphatase (EC 3.1.3.15). Genes: EHE19_011410 (A0A4U7JM84)
  L-histidinol phosphate + H2O = L-histidinol + phosphate [RHEA:14465]
Step 9 of 9: histidinol dehydrogenase (EC 1.1.1.23). Genes: hisD (EHE19_003640, A0A4U7JJY9)
  L-histidinol + 2 NAD(+) + H2O = L-histidine + 2 NADH + 3 H(+) [RHEA:20641]

Not placed at a step:
Other members. Genes: hisZ (EHE19_003630, A0A4U7JFP6)

Pathway: L-histidine biosynthesis (amino-acid biosynthesis) in Ruminiclostridium herbifermentans.
